XMP biosynthesis via de novo pathway in Dictyocaulus viviparus

Class: Purine metabolism. Proteins placed by automatic annotation (unreviewed entries).

Sub-pathway: XMP from IMP
Step 1 of 1: IMP dehydrogenase (EC 1.1.1.205). Genes: DICVIV_06542 (A0A0D8XUF0)
  IMP + NAD(+) + H2O = XMP + NADH + H(+) [RHEA:11708]
